1-deoxy-D-xylulose 5-phosphate biosynthesis in Paenibacillus pectinilyticus

Class: Metabolic intermediate biosynthesis. Proteins placed by automatic annotation (unreviewed entries).

Sub-pathway: 1-deoxy-D-xylulose 5-phosphate from D-glyceraldehyde 3-phosphate and pyruvate
Step 1 of 1: 1-deoxy-D-xylulose-5-phosphate synthase (EC 2.2.1.7). Genes: dxs (A8709_31925, A0A1C0ZWG0)
  D-glyceraldehyde 3-phosphate + pyruvate + H(+) = 1-deoxy-D-xylulose 5-phosphate + CO2 [RHEA:12605]
